Organism: Utricularia gibba
Source: MapMan bin assignment (PLAZA 5.0)

Genes assigned to this bin (4):
unitig_22.g6061, unitig_37.g12705, unitig_736.g22287, unitig_899.g15446

MapMan bin: RNA biosynthesis > transcriptional regulation > bZIP  transcription factor superfamily > TGA transcription factor activity > transcriptional co-activator (BOP)
Identifier: 15.5.4.4.2
Parent bin: RNA biosynthesis > transcriptional regulation > bZIP  transcription factor superfamily > TGA transcription factor activity
